Pathway: Pantothenate and CoA biosynthesis - Acutalibacter muris
KEGG pathway amur00770
Organism: Acutalibacter muris (Prokaryotes > Bacteria > Clostridia > Acutalibacter)
The steps and any description are KEGG's general ones. This genome's genes are matched to them by orthology.
Class: Metabolism > Metabolism of cofactors and vitamins

## Reactions
  D-4'-Phosphopantothenate => (R)-4'-Phosphopantothenoyl-L-cysteine. CTP + D-4'-Phosphopantothenate + L-Cysteine <=> CMP + Diphosphate + (R)-4'-Phosphopantothenoyl-L-cysteine (R04231, EC 6.3.2.5). Catalysed by phosphopantothenoylcysteine decarboxylase / phosphopantothenate---cysteine ligase: ADH66_04660.
  (R)-4'-Phosphopantothenoyl-L-cysteine => Pantetheine 4'-phosphate. (R)-4'-Phosphopantothenoyl-L-cysteine <=> Pantetheine 4'-phosphate + CO2 (R03269, EC 4.1.1.36). Catalysed by phosphopantothenoylcysteine decarboxylase / phosphopantothenate---cysteine ligase: ADH66_04660.
  Pantetheine 4'-phosphate <=> Dephospho-CoA. ATP + Pantetheine 4'-phosphate <=> Diphosphate + Dephospho-CoA (R03035, EC 2.7.7.3). Catalysed by pantetheine-phosphate adenylyltransferase: ADH66_13825.
  L-Valine <=> 3-Methyl-2-oxobutanoic acid. L-Valine + 2-Oxoglutarate <=> 3-Methyl-2-oxobutanoic acid + L-Glutamate (R01214, EC 2.6.1.42). Catalysed by branched-chain amino acid aminotransferase: ADH66_02575.
  Pantothenate => D-4'-Phosphopantothenate. ATP + Pantothenate <=> ADP + D-4'-Phosphopantothenate (R03018, EC 2.7.1.33). Catalysed by type III pantothenate kinase: ADH66_04650.
  CoA + Apo-[acyl-carrier protein] => Acyl-carrier protein + Adenosine 3',5'-bisphosphate. CoA + Apo-[acyl-carrier protein] <=> Adenosine 3',5'-bisphosphate + Acyl-carrier protein (R01625, EC 2.7.8.-). Catalysed by 4'-phosphopantetheinyl transferase: ADH66_06750.
  Pyruvate => (S)-2-Acetolactate. (S)-2-Acetolactate + CO2 <=> 2 Pyruvate (R00226, EC 2.2.1.6). Catalysed by acetolactate synthase I/II/III large subunit: ADH66_04595, ADH66_10125; acetolactate synthase I/III small subunit: ADH66_04590, ADH66_10120.
  (S)-2-Acetolactate => (R)-2,3-Dihydroxy-3-methylbutanoate. (R)-2,3-Dihydroxy-3-methylbutanoate + NADP+ <=> (S)-2-Acetolactate + NADPH + H+ (R04439, EC 1.1.1.86). Catalysed by ketol-acid reductoisomerase: ADH66_04580.
  (R)-2,3-Dihydroxy-3-methylbutanoate => 3-Methyl-2-oxobutanoic acid. (R)-2,3-Dihydroxy-3-methylbutanoate <=> 3-Methyl-2-oxobutanoic acid + H2O (R04441, EC 4.2.1.9). Catalysed by dihydroxy-acid dehydratase: ADH66_04565, ADH66_02080.
  Pantetheine => Pantetheine 4'-phosphate. ATP + Pantetheine <=> ADP + Pantetheine 4'-phosphate (R02971, EC 2.7.1.33). Catalysed by type III pantothenate kinase: ADH66_04650.
  N-((R)-Pantothenoyl)-L-cysteine => (R)-4'-Phosphopantothenoyl-L-cysteine. ATP + N-((R)-Pantothenoyl)-L-cysteine <=> ADP + (R)-4'-Phosphopantothenoyl-L-cysteine (R04391, EC 2.7.1.33). Catalysed by type III pantothenate kinase: ADH66_04650.

## Modules complete in this genome
  Valine/isoleucine biosynthesis, pyruvate => valine / 2-oxobutanoate => isoleucine (M00019)
